Organism: Streptococcus infantis ATCC 700779. Proteins placed by automatic annotation (unreviewed entries).

Member: D-alanine--[D-alanyl-carrier protein] ligase (EC 6.2.1.54). Genes: dltA (HMPREF9423_0027, E8JXR4)
  holo-[D-alanyl-carrier protein] + D-alanine + ATP = D-alanyl-[D-alanyl-carrier protein] + AMP + diphosphate [RHEA:55132]
Other members. Genes: dltB2 (HMPREF9423_0028, E8JXR5), dltC (HMPREF9423_0029, E8JXR6), dltD2 (HMPREF9423_0030, E8JXR7)

Pathway: lipoteichoic acid biosynthesis (cell wall biogenesis) in Streptococcus infantis ATCC 700779.
